Organism: Mycolicibacterium chitae. Proteins placed by automatic annotation (unreviewed entries).

Sub-pathway: 4-amino-2-methyl-5-diphosphomethylpyrimidine from 5-amino-1-(5-phospho-D-ribosyl)imidazole
Step 2 of 3: hydroxymethylpyrimidine kinase (EC 2.7.1.49); phosphooxymethylpyrimidine kinase (EC 2.7.4.7). Genes: thiD (NCTC10485_04175, A0A3S4RJV4)
  4-amino-5-hydroxymethyl-2-methylpyrimidine + ATP = 4-amino-2-methyl-5-(phosphooxymethyl)pyrimidine + ADP + H(+) [RHEA:23096]
  4-amino-2-methyl-5-(phosphooxymethyl)pyrimidine + ATP = 4-amino-2-methyl-5-(diphosphooxymethyl)pyrimidine + ADP [RHEA:19893]

Sub-pathway: thiamine phosphate from 4-amino-2-methyl-5-diphosphomethylpyrimidine and 4-methyl-5-(2-phosphoethyl)-thiazole
Step 1 of 1: thiamine phosphate synthase (EC 2.5.1.3). Genes: thiE (NCTC10485_04191, A0A3S5EIN8)
  2-(2-carboxy-4-methylthiazol-5-yl)ethyl phosphate + 4-amino-2-methyl-5-(diphosphooxymethyl)pyrimidine + 2 H(+) = thiamine phosphate + CO2 + diphosphate [RHEA:47848]
  2-[(2R,5Z)-2-carboxy-4-methylthiazol-5(2H)-ylidene]ethyl phosphate + 4-amino-2-methyl-5-(diphosphooxymethyl)pyrimidine + 2 H(+) = thiamine phosphate + CO2 + diphosphate [RHEA:47844]
  4-methyl-5-(2-phosphooxyethyl)-thiazole + 4-amino-2-methyl-5-(diphosphooxymethyl)pyrimidine + H(+) = thiamine phosphate + diphosphate [RHEA:22328]

Sub-pathway: thiamine diphosphate from thiamine phosphate
Step 1 of 1: thiamine-phosphate kinase (EC 2.7.4.16). Genes: thiL (NCTC10485_03061, A0A448I8M2)
  thiamine phosphate + ATP = thiamine diphosphate + ADP [RHEA:15913]

Not placed at a step:
Member: pyridoxal kinase (EC 2.7.1.35). Genes: pdxK (NCTC10485_04688, A0A3S4RW95)
  pyridoxal + ATP = pyridoxal 5'-phosphate + ADP + H(+) [RHEA:10224]
Member: glycine oxidase (EC 1.4.3.19). Genes: thiO (NCTC10485_04190, A0A3S4VKQ6)
  glycine + O2 + H2O = glyoxylate + H2O2 + NH4(+) [RHEA:11532]
Member: thiazole synthase (EC 2.8.1.10). Genes: thiG (NCTC10485_04188, A0A448IBZ5)
  [ThiS sulfur-carrier protein]-C-terminal-Gly-aminoethanethioate + 2-iminoacetate + 1-deoxy-D-xylulose 5-phosphate = [ThiS sulfur-carrier protein]-C-terminal Gly-Gly + 2-[(2R,5Z)-2-carboxy-4-methylthiazol-5(2H)-ylidene]ethyl phosphate + 2 H2O + H(+) [RHEA:26297]
Member: aminopyrimidine aminohydrolase (EC 3.5.99.2). Genes: tenA (NCTC10485_02342, A0A448I699)
  4-amino-5-aminomethyl-2-methylpyrimidine + H2O = 4-amino-5-hydroxymethyl-2-methylpyrimidine + NH4(+) [RHEA:31799]
  thiamine + H2O = 5-(2-hydroxyethyl)-4-methylthiazole + 4-amino-5-hydroxymethyl-2-methylpyrimidine + H(+) [RHEA:17509]

Pathway: thiamine diphosphate biosynthesis (cofactor biosynthesis) in Mycolicibacterium chitae.
